Propanoate metabolism - Flavobacterium sp. GSB-24
KEGG pathway flf00640
Organism: Flavobacterium sp. GSB-24 (Prokaryotes > Bacteria > Bacteroidota > Flavobacterium)
Derived from the reference map by orthology, which does not show that the pathway is active here.
Only part of this genome's gene assignments is listed here.
Class: Metabolism > Carbohydrate metabolism

## Reactions
* (R)-Methylmalonyl-CoA <=> Succinyl-CoA (R00833, EC 5.4.99.2). Catalysed by methylmalonyl-CoA mutase: mutA (FLGSB24_00090), mutB (FLGSB24_00100).
* (Z)-But-2-ene-1,2,3-tricarboxylate <=> (2S,3R)-3-Hydroxybutane-1,2,3-tricarboxylate. (2S,3R)-3-Hydroxybutane-1,2,3-tricarboxylate <=> (Z)-But-2-ene-1,2,3-tricarboxylate + H2O (R04425, EC 4.2.1.99). Catalysed by aconitate hydratase 2 / 2-methylisocitrate dehydratase: acnB (FLGSB24_17800); aconitate hydratase A / 2-methylisocitrate dehydratase: acnA (FLGSB24_17810), acoA (FLGSB24_28600).
* (2S,3R)-3-Hydroxybutane-1,2,3-tricarboxylate <=> Succinate. (2S,3R)-3-Hydroxybutane-1,2,3-tricarboxylate <=> Pyruvate + Succinate (R00409, EC 4.1.3.30). Catalysed by isocitrate/methylisocitrate lyase: aceA (FLGSB24_15810).
* Propanoyl-CoA <=> Propionyladenylate. Propionyladenylate + CoA <=> AMP + Propanoyl-CoA (R00926, EC 6.2.1.1). Catalysed by acetyl-CoA synthetase: acsA (FLGSB24_31680).
* Propionyladenylate <=> Propanoate. ATP + Propanoate <=> Diphosphate + Propionyladenylate (R01354, EC 6.2.1.1). Catalysed by acetyl-CoA synthetase: acsA.
* Propanoyl phosphate <=> Propanoyl-CoA. Propanoyl-CoA + Orthophosphate <=> Propanoyl phosphate + CoA (R00921, EC 2.3.1.8). Catalysed by phosphate acetyltransferase: pta (FLGSB24_25700).
* Thiamin diphosphate + 2-Oxobutanoate => 2-(alpha-Hydroxypropyl)thiamine diphosphate. 2-Oxobutanoate + Thiamin diphosphate <=> 2-(alpha-Hydroxypropyl)thiamine diphosphate + CO2 (R10996, EC 1.2.4.4). Catalysed by 2-oxoisovalerate dehydrogenase E1 component: bfmBA (FLGSB24_31840).
* 2-(alpha-Hydroxypropyl)thiamine diphosphate + Enzyme N6-(lipoyl)lysine <=> Enzyme N6-(S-propyldihydrolipoyl)lysine + Thiamin diphosphate (R10997, EC 1.2.4.4). Catalysed by 2-oxoisovalerate dehydrogenase E1 component: bfmBA.
* Enzyme N6-(dihydrolipoyl)lysine => Enzyme N6-(lipoyl)lysine. Enzyme N6-(dihydrolipoyl)lysine + NAD+ <=> Enzyme N6-(lipoyl)lysine + NADH + H+ (R07618, EC 1.8.1.4). Catalysed by dihydrolipoyl dehydrogenase: lpdA1 (FLGSB24_19990), lpdA2 (FLGSB24_40340).
* Propanoate <=> Propanoyl phosphate. ATP + Propanoate <=> ADP + Propanoyl phosphate (R01353, EC 2.7.2.1). Catalysed by acetate kinase: ackA (FLGSB24_25710).
* Acetyl-CoA => Malonyl-CoA. ATP + Acetyl-CoA + HCO3- <=> ADP + Orthophosphate + Malonyl-CoA (R00742, EC 6.4.1.2). Catalysed by acetyl-CoA carboxylase, biotin carboxylase subunit: accC (FLGSB24_05710); acetyl-CoA carboxylase carboxyl transferase subunit beta: accD (FLGSB24_13140); acetyl-CoA carboxylase biotin carboxyl carrier protein: accB (FLGSB24_05720).
* Succinate <=> Succinyl-CoA. ATP + Succinate + CoA <=> ADP + Orthophosphate + Succinyl-CoA (R00405, EC 6.2.1.5). Catalysed by succinyl-CoA synthetase alpha subunit: sucD (FLGSB24_31320); succinyl-CoA synthetase beta subunit: sucC (FLGSB24_20310).
* Glycerone phosphate => Methylglyoxal. Glycerone phosphate <=> Methylglyoxal + Orthophosphate (R01016, EC 4.2.3.3). Catalysed by methylglyoxal synthase: mgsA (FLGSB24_39140).
* Methylglyoxal => Hydroxyacetone. Methylglyoxal + NADPH + H+ <=> Hydroxyacetone + NADP+ (R02528, EC 1.1.1.-). Catalysed by NADP-dependent alcohol dehydrogenase: FLGSB24_06700.
